cytokinin-O-glucosides biosynthesis

Organism: Zea mays Tzi8
Source: MaizeGDB_E2P2_Tzi8 E2P2 pathway table (computationally predicted pathway/genome database)

Steps:
1. UDP-α-D-glucose + dihydrozeatin-9-N-glucoside => H+ + dihydrozeatin-9-N-glucoside-O-glucoside + UDP (EC 2.4.1; RXN-4737)
   no enzyme is linked to this step in the database
2. UDP-α-D-glucose + cis-zeatin => cis-zeatin-O-glucoside + H+ + UDP (EC 2.4.1.215; RXN-4735)
   enzyme: cis-zeatin O-beta-D-glucosyltransferase, encoded by Zm00042ab048580, Zm00042ab075400, Zm00042ab075440, Zm00042ab079110, Zm00042ab087000, Zm00042ab088570, Zm00042ab116050, Zm00042ab125370, Zm00042ab125380, Zm00042ab125390, Zm00042ab176070, Zm00042ab176170, Zm00042ab248700, Zm00042ab251080, Zm00042ab251090, Zm00042ab251100, Zm00042ab251130, Zm00042ab251160, Zm00042ab251180, Zm00042ab251220, Zm00042ab292310, Zm00042ab307320, Zm00042ab384000, Zm00042ab390290, Zm00042ab453690
3. UDP-α-D-glucose + dihydrozeatin => H+ + dihydrozeatin-O-glucoside + UDP (EC 2.4.1; RXN-4726)
   no enzyme is linked to this step in the database
4. UDP-α-D-glucose + trans-zeatin => H+ + trans-zeatin-O-glucoside + UDP (EC 2.4.1.203; RXN-4723)
   enzyme: trans-zeatin O-beta-D-glucosyltransferase, encoded by Zm00042ab048580, Zm00042ab116050, Zm00042ab125370, Zm00042ab125380, Zm00042ab125390, Zm00042ab176070, Zm00042ab176170, Zm00042ab248700, Zm00042ab251080, Zm00042ab251090, Zm00042ab251100, Zm00042ab251130, Zm00042ab251160, Zm00042ab251180, Zm00042ab251220, Zm00042ab292310, Zm00042ab390290, Zm00042ab453690

Genes (25): Zm00042ab048580, Zm00042ab075400, Zm00042ab075440, Zm00042ab079110, Zm00042ab087000, Zm00042ab088570, Zm00042ab116050, Zm00042ab125370, Zm00042ab125380, Zm00042ab125390, Zm00042ab176070, Zm00042ab176170, Zm00042ab248700, Zm00042ab251080, Zm00042ab251090, Zm00042ab251100, Zm00042ab251130, Zm00042ab251160, Zm00042ab251180, Zm00042ab251220, Zm00042ab292310, Zm00042ab307320, Zm00042ab384000, Zm00042ab390290, Zm00042ab453690

Identifier: PWY-2902
Pathway class: Cytokinin Biosynthesis; Metabolic Clusters
Linked pathways: dihydrozeatin-9-N-glucoside -> cytokinins 9-N-glucoside biosynthesis; trans-zeatin -> trans-zeatin biosynthesis; cis-zeatin -> cis-zeatin biosynthesis
Evidence in the reference record: experimental
References: PMID 15342621

Summary (from the reference record of this pathway):
Glucosylation of cytokinins is a well recognized modification that is thought to play an important role in hormonal homeostasis. Several types of cytokinins conjugation exist which render cytokinins inactive: O-xylosylation, O-glucosylation, and N-glucosylation. Zeatin-O-glucoside occurs in all plants examined and is thought to be important in transport, storage, and protection against zeatin oxidases [PMID 4214594]. These suggested role are supported by the findings that O-glucosylation is reversible (these conjugates can be converted back into active cytokinins by β-glucosidases [PMID 8235622]), and the O-glucosides are resistant to cleavage of the N6-side chain by cytokinin oxidases [PMID 12721786]. To date a number of genes encoding UDP-O-glucosyltransferases have been characterized in several plants. The genetic manipulation leading to controlled expression of those enzymes should allow a more precise assessment of the function of O-glucosylated cytokinins in regulating growth and development [PMID 9874810].
